A KEGG organism pathway
Organism: Methanobacterium paludis (Prokaryotes > Archaea > Methanobacteriota > Methanobacterium)
Derived from the reference map by orthology, which does not show that the pathway is active here.

Reactions:
* 3-Hydroxyanthranilate => Cinnavalininate. 2 3-Hydroxyanthranilate + 4 Oxygen <=> Cinnavalininate + 2 Superoxide + 2 Hydrogen peroxide + 2 H+ (R02670, EC 1.11.1.21). Catalysed by catalase-peroxidase: MSWAN_0630.
* 2-Oxoadipate => Glutaryl-CoA. 2-Oxoadipate + CoA + NAD+ <=> Glutaryl-CoA + CO2 + NADH + H+ (R01933, EC 1.2.1.-). Catalysed by dihydrolipoyl dehydrogenase: MSWAN_0587.
* Acetoacetyl-CoA => Acetyl-CoA. 2 Acetyl-CoA <=> CoA + Acetoacetyl-CoA (R00238, EC 2.3.1.9). Catalysed by acetyl-CoA C-acetyltransferase: MSWAN_0895.

This pathway is Tryptophan metabolism - Methanobacterium paludis.
KEGG pathway mew00380
Class: Metabolism > Amino acid metabolism
